Organism: Cohaesibacter marisflavi. Proteins placed by automatic annotation (unreviewed entries).

Sub-pathway: dTMP from thymine
Step 1 of 2: thymidine phosphorylase (EC 2.4.2.4); pyrimidine-nucleoside phosphorylase (EC 2.4.2.2). Genes: deoA (SAMN04488056_102404, A0A1I5CZD5)
  thymidine + phosphate = 2-deoxy-alpha-D-ribose 1-phosphate + thymine [RHEA:16037]

Pathway: dTMP biosynthesis via salvage pathway (pyrimidine metabolism) in Cohaesibacter marisflavi.
